One subsystem of Gut microbiome atlas model msp_1105, a genome-scale metabolic model of unclassified Oscillospiraceae (metagenomic species pangenome msp_1105): 10 reactions.
The model file names no subsystems; reactions are grouped by the subsystem or pathway that their identifiers have in BiGG, VMH, KEGG or MetaCyc, so a group may be only a fragment of its pathway.

1. L-2-Aminoadipate:2-oxoglutarate aminotransferase, EC 2.6.1.39
   2-Oxoglutarate + L-2-Aminoadipate ⇌ L-Glutamate + 2-Oxoadipate  (cytosol)

2. Acetyl-L,L-diaminopimelate aminotransferase, EC 2.6.1.-
   2-Oxoglutarate + N-acetyl-LL-2,6-diaminopimelate ⇌ L-Glutamate + L-2-Acetamido-6-oxopimelate  (cytosol)

3. N-Succinyl-L-2,6-diaminoheptanedioate:2-ocoglytarate, EC 2.6.1.17
   2-Oxoglutarate + N-Succinyl-L-2,6-diaminopimelate ⇌ L-Glutamate + N-Succinyl-L-2-amino-6-oxopimelate  (cytosol)

4. Acetyl-CoA:L-2,3,4,5-tetrahydrodipicolinate N2-acetyltransferase, EC 2.3.1.89
   H2O + Acetyl-CoA + tetrahydrodipicolinate ⇌ CoA + L-2-Acetamido-6-oxopimelate  (cytosol)

5. N6-Acetyl-LL-2,6-diaminoheptanedioate amidohydrolase, EC 3.5.1.47
   H2O + N-acetyl-LL-2,6-diaminopimelate → Acetate + LL-2,6-Diaminopimelate  (cytosol)

6. N-Succinyl-LL-2,6-diaminoheptanedioate amidohydrolase, EC 3.5.1.18
   H2O + N-Succinyl-L-2,6-diaminopimelate ⇌ Succinate + LL-2,6-Diaminopimelate  (cytosol)

7. LL-2,6-Diaminoheptanedioate 2-epimerase, EC 5.1.1.7
   LL-2,6-Diaminopimelate ⇌ meso-2,6-Diaminopimelate  (cytosol)

8. UDP-N-acetylmuramoyl-L-alanyl-D-glutamate:meso-2,6-, EC 6.3.2.13
   ATP + meso-2,6-Diaminopimelate + UDP-N-acetylmuramoyl-L-alanyl-D-glutamate → ADP + Phosphate + H+ + UDP-N-acetylmuramoyl-L-alanyl-D-gamma-glutamyl-meso-2-6-diaminopimelate  (cytosol)

9. UDP-N-acetylmuramoyl-L-alanyl-D-glutamyl-meso-2,6-, EC 6.3.2.10, 6.3.2.15
   ATP + Ala-Ala + UDP-N-acetylmuramoyl-L-alanyl-D-gamma-glutamyl-meso-2-6-diaminopimelate → ADP + Phosphate + H+ + UDP-N-acetylmuramoyl-L-alanyl-D-glutamyl-6-carboxy-L-lysyl-D-alanyl- D-alanine  (cytosol)

10. 2,3,4,5-Tetrahydrodipicolinate:NADP+ oxidoreductase, EC 1.3.1.26
   NADP + tetrahydrodipicolinate ⇌ NADPH + H+ + Dihydrodipicolinate  (cytosol)

Subsystem: Lysine biosynthesis